DNA replication in Peltaster fructicola

Class: Genetic information processing. Proteins placed by automatic annotation (unreviewed entries).

Member: ribonucleoside-diphosphate reductase (EC 1.17.4.1). Genes: AMS68_002893 (A0A6H0XRR0)
  a 2'-deoxyribonucleoside 5'-diphosphate + [thioredoxin]-disulfide + H2O = a ribonucleoside 5'-diphosphate + [thioredoxin]-dithiol [RHEA:23252]
